Drug metabolism - other enzymes in unclassified Ruminococcaceae (metagenomic species pangenome msp_0565)
Subsystem of Gut microbiome atlas model msp_0565, a genome-scale metabolic model of unclassified Ruminococcaceae (metagenomic species pangenome msp_0565). It holds 12 reactions.
The model file names no subsystems; reactions are grouped by the subsystem or pathway that their identifiers have in BiGG, VMH, KEGG or MetaCyc, so a group may be only a fragment of its pathway.

1. 5'-deoxy-5-fluorocytidine aminohydrolase, EC 3.5.4.5
   NH3 + Doxifluridine => H2O + H+ + 5'-Deoxy-5-fluorocytidine  (cytosol)

2. 5,6-dihydro-5-fluorouracil amidohydrolase, EC 3.5.2.2
   H2O + 5-Fluorodihydrouracil => H+ + 2-Fluoro-3-ureidopropionic acid  (cytosol)

3. alpha-fluoro-beta-ureidopropionic acid amidohydrolase, EC 3.5.1.6
   H2O + 2 H+ + 2-Fluoro-3-ureidopropionic acid => CO2 + NH3 + alpha-Fluoro-beta-alanine  (cytosol)

4. 5-fluorouridine:phosphate alpha-D-ribosyltransferase, EC 2.4.2.3
   Ribose 1-phosphate + 5-FU <=> Phosphate + H+ + 5-Fluorouridine  (cytosol)

5. ATP:5-fluorouridine 5'-phosphotransferase, EC 2.7.1.48
   ATP + 5-Fluorouridine <=> ADP + 5-Fluorouridine monophosphate  (cytosol)

6. 5-fluorouridine monophosphate:diphosphate, EC 2.4.2.10
   PRPP + 5-FU => PPi + 5-Fluorouridine monophosphate  (cytosol)

7. ATP:5-fluorodeoxyuridine 5'-phosphotransferase, EC 2.7.1.21
   ATP + Floxuridine => ADP + 5-Fluorodeoxyuridine monophosphate  (cytosol)

8. 6-thioinosine 5'-monophosphate:diphosphate, EC 2.4.2.8
   PRPP + Mercaptopurine <=> PPi + 6-Thioinosine 5'-monophosphate  (cytosol)

9. 6-thioinosine 5'-monophosphate:NAD+ oxidoreductase, EC 1.1.1.205
   H2O + NAD + 6-Thioinosine 5'-monophosphate <=> NADH + H+ + 6-Thioxanthine 5'-monophosphate  (cytosol)

10. 6-methylthiopurine 5'-monophosphate ribonucleotide:diphosphate, EC 2.4.2.8
   PRPP + 6-Methylmercaptopurine => PPi + 6-Methylthioinosine-5'-monophosphate  (cytosol)

11. 6-thioguanosine monophosphate:diphosphate, EC 2.4.2.8
   PRPP + Thioguanine <=> PPi + 6-Thioguanosine monophosphate  (cytosol)

12. 6-thioxanthine 5'-monophosphate:L-glutamine amido-ligase, EC 6.3.5.2
   PPi + AMP + L-Glutamate + H+ + 6-Thioguanosine monophosphate => H2O + ATP + L-Glutamine + 6-Thioxanthine 5'-monophosphate  (cytosol)